Exopolysaccharide biosynthesis - Coccomyxa subellipsoidea
KEGG pathway csl00543
Organism: Coccomyxa subellipsoidea (Eukaryotes > Plants > Green algae > Trebouxiophyceae)
Projected from a reference pathway through KEGG orthologs, so not all of it need apply to this organism.
Class: Metabolism > Glycan biosynthesis and metabolism

Extracellular polysaccharides or exopolysaccharides (EPS) are diverse macromolecules synthesized by microorganisms and secreted into the surrounding environment. Major parts of biofilms for bacterial communities are formed by exopolysaccharides, such as colonic acid, alginate, Psl polysaccharide, poly-N-acetyl-glucosamine and vibrio polysaccharide. Other examples of EPSs include amylovoran and stewartan in plant-pathogenic bacteria, as well as industrially used xanthan.

## Genes
- COCSUDRAFT_13649: serine O-acetyltransferase [K00640; EC 2.3.1.30]
- COCSUDRAFT_52176: trimeric LpxA-like protein [K00640; EC 2.3.1.30]
